Organism: Arcticibacter tournemirensis. Proteins placed by automatic annotation (unreviewed entries).

Sub-pathway: pyridoxine 5'-phosphate from D-erythrose 4-phosphate
Step 3 of 5: phosphoserine transaminase (EC 2.6.1.52). Genes: serC (F1649_09030, A0A5M9HDB6)
  4-(phosphooxy)-L-threonine + 2-oxoglutarate = (R)-3-hydroxy-2-oxo-4-phosphooxybutanoate + L-glutamate [RHEA:16573]
  O-phospho-L-serine + 2-oxoglutarate = 3-phosphooxypyruvate + L-glutamate [RHEA:14329]
Step 5 of 5: pyridoxine 5'-phosphate synthase (EC 2.6.99.2). Genes: pdxJ (F1649_00480, A0A5M9HI68)
  3-amino-2-oxopropyl phosphate + 1-deoxy-D-xylulose 5-phosphate = pyridoxine 5'-phosphate + phosphate + 2 H2O + H(+) [RHEA:15265]

Pathway: pyridoxine 5'-phosphate biosynthesis (cofactor biosynthesis) in Arcticibacter tournemirensis.
